MapMan bin: Protein translocation > chloroplast > outer envelope insertion system
Species: Arabidopsis thaliana
Database: MapMan bin assignment (Mercator4 X4, Ensembl Plants 39)
Identifier: 23.1.1
Parent bin: Protein translocation > chloroplast
Child terms with annotated genes: Protein translocation > chloroplast > outer envelope insertion system > AKR2 chaperone (2)

Protein translocation > chloroplast > outer envelope insertion system > AKR2 chaperone (2):
AKR2, AKR2B
